Protein translocation > nucleus > nucleocytoplasmic transport > nuclear pore complex (NPC) > outer ring > scaffold nucleoporin (NUP160)
Asparagus officinalis, MapMan bin assignment (PLAZA 5.0)

Identifier: 23.5.1.1.1.1
Parent bin: Protein translocation > nucleus > nucleocytoplasmic transport > nuclear pore complex (NPC) > outer ring

Genes assigned to this bin (1):
- evm.TU.AsparagusV1_05.788.V1.1
